L-proline biosynthesis in Hyaloperonospora arabidopsidis Emoy2

Class: Amino-acid biosynthesis. Proteins placed by automatic annotation (unreviewed entries).

Sub-pathway: L-glutamate 5-semialdehyde from L-glutamate
Step 2 of 2: glutamate-5-semialdehyde dehydrogenase (EC 1.2.1.41); glutamate 5-kinase (EC 2.7.2.11). Genes: HpaG805871 (M4BHJ5), HpaG805877 (M4BHK1)
  L-glutamate 5-semialdehyde + phosphate + NADP(+) = L-glutamyl 5-phosphate + NADPH + H(+) [RHEA:19541]
  L-glutamate + ATP = L-glutamyl 5-phosphate + ADP [RHEA:14877]

Sub-pathway: L-glutamate 5-semialdehyde from L-ornithine
Step 1 of 1: ornithine aminotransferase (EC 2.6.1.13). Genes: HpaG814516 (M4C5Y7)
  a 2-oxocarboxylate + L-ornithine = L-glutamate 5-semialdehyde + an L-alpha-amino acid [RHEA:13877]
  L-ornithine + 2-oxoglutarate = L-glutamate 5-semialdehyde + L-glutamate [RHEA:25160]
